A KEGG organism pathway
Organism: Singulisphaera photorubra (Prokaryotes > Bacteria > Planctomycetota > Singulisphaera)
Derived from the reference map by orthology, which does not show that the pathway is active here.
Only part of this genome's gene assignments is listed here.

Reaction sequence 1 (genes listed for only part of it)
1. L-Glutamate => L-Glutamyl-tRNA(Glu). tRNA(Glu) + L-Glutamate + ATP <=> L-Glutamyl-tRNA(Glu) + Diphosphate + AMP (R05578, EC 6.1.1.17). Catalysed by glutamyl-tRNA synthetase: gltX (V5E97_17670), gluQRS (V5E97_39465).
2. L-Glutamyl-tRNA(Glu) => (S)-4-Amino-5-oxopentanoate. L-Glutamyl-tRNA(Glu) + NADPH + H+ <=> (S)-4-Amino-5-oxopentanoate + tRNA(Glu) + NADP+ (R04109, EC 1.2.1.70). Catalysed by glutamyl-tRNA reductase: hemA (V5E97_04640).
3. (S)-4-Amino-5-oxopentanoate => 5-Aminolevulinate. Reaction R02272.
4. 5-Aminolevulinate => Porphobilinogen. 2 5-Aminolevulinate <=> Porphobilinogen + 2 H2O (R00036, EC 4.2.1.24). Catalysed by porphobilinogen synthase: hemB (V5E97_20875).
5. Porphobilinogen => Hydroxymethylbilane. 4 Porphobilinogen + H2O <=> Hydroxymethylbilane + 4 Ammonia (R00084, EC 2.5.1.61). Catalysed by hydroxymethylbilane synthase: hemC (V5E97_26015).
6. Hydroxymethylbilane => Uroporphyrinogen III. Hydroxymethylbilane <=> Uroporphyrinogen III + H2O (R03165, EC 4.2.1.75). Catalysed by uroporphyrinogen III methyltransferase / synthase: cobA (V5E97_18085).
7. Uroporphyrinogen III => Coproporphyrinogen III. Uroporphyrinogen III <=> Coproporphyrinogen III + 4 CO2 (R03197, EC 4.1.1.37). Catalysed by uroporphyrinogen decarboxylase: hemE (V5E97_36075).
8. Coproporphyrinogen III => Protoporphyrinogen IX. Reaction R03220 or R06895.
9. Protoporphyrinogen IX => Protoporphyrin. Protoporphyrinogen IX + 3 Oxygen <=> Protoporphyrin + 3 Hydrogen peroxide (R03222, EC 1.3.3.4). Catalysed by protoporphyrinogen/coproporphyrinogen III oxidase: hemG (V5E97_34085).
10. Protoporphyrin => Heme. Protoporphyrin + Fe2+ <=> Heme + 2 H+ (R00310, EC 4.98.1.1). Catalysed by protoporphyrin/coproporphyrin ferrochelatase: hemH (V5E97_34080).

Reaction sequence 2 (genes listed for only part of it)
1. L-Glutamyl-tRNA(Glu) => (S)-4-Amino-5-oxopentanoate. Reaction R04109 (hemA), as in step 2 of reaction sequence 1.
2. (S)-4-Amino-5-oxopentanoate => 5-Aminolevulinate. Reaction R02272.
3. 5-Aminolevulinate => Porphobilinogen. Reaction R00036 (hemB), as in step 4 of reaction sequence 1.
4. Porphobilinogen => Hydroxymethylbilane. Reaction R00084 (hemC), as in step 5 of reaction sequence 1.
5. Hydroxymethylbilane => Uroporphyrinogen III. Reaction R03165 (cobA), as in step 6 of reaction sequence 1.
6. Uroporphyrinogen III => Coproporphyrinogen III. Reaction R03197 (hemE), as in step 7 of reaction sequence 1.
7. Coproporphyrinogen III => Coproporphyrin III. Coproporphyrinogen III + 3 Oxygen <=> Coproporphyrin III + 3 Hydrogen peroxide (R04178, EC 1.3.3.15). Catalysed by protoporphyrinogen/coproporphyrinogen III oxidase: hemG.
8. Coproporphyrin III => Fe-coproporphyrin III. Fe-coproporphyrin III + 2 H+ <=> Coproporphyrin III + Fe2+ (R11329, EC 4.99.1.9). Catalysed by protoporphyrin/coproporphyrin ferrochelatase: hemH.
9. Fe-coproporphyrin III => Heme. Reaction R11522.

Reaction sequence 3 (genes listed for only part of it)
1. Cob(II)yrinate a,c diamide => Adenosyl cobyrinate a,c diamide. 2 ATP + 2 Cob(II)yrinate a,c diamide + [Reduced NADPH---hemoprotein reductase] <=> 2 Triphosphate + 2 Adenosyl cobyrinate a,c diamide + [Oxidized NADPH---hemoprotein reductase] (R12184, EC 2.5.1.17). Catalysed by cob(I)alamin adenosyltransferase: cobO (V5E97_36315).
2. Adenosyl cobyrinate a,c diamide => Adenosyl cobyrinate hexaamide. Reaction R05225.
3. Adenosyl cobyrinate hexaamide => Adenosyl cobinamide. Reaction R07302.
4. Adenosyl cobinamide => Adenosyl cobinamide phosphate. Adenosyl cobinamide + ATP <=> Adenosyl cobinamide phosphate + ADP (R05221, EC 2.7.1.156). Catalysed by adenosylcobinamide kinase / adenosylcobinamide-phosphate guanylyltransferase: cobU (V5E97_39985). Alternatively: Adenosyl cobinamide + GTP <=> Adenosyl cobinamide phosphate + GDP (R06558, EC 2.7.1.156). Catalysed by adenosylcobinamide kinase / adenosylcobinamide-phosphate guanylyltransferase: cobU.
5. Adenosyl cobinamide phosphate => Adenosine-GDP-cobinamide. Adenosyl cobinamide phosphate + GTP <=> Adenosine-GDP-cobinamide + Diphosphate (R05222, EC 2.7.7.62). Catalysed by adenosylcobinamide kinase / adenosylcobinamide-phosphate guanylyltransferase: cobU.
6. New starting compound: Dimethylbenzimidazole => N1-(5-Phospho-alpha-D-ribosyl)-5,6-dimethylbenzimidazole. Nicotinate D-ribonucleotide + Dimethylbenzimidazole <=> Nicotinate + N1-(5-Phospho-alpha-D-ribosyl)-5,6-dimethylbenzimidazole + H+ (R04148, EC 2.4.2.21). Catalysed by nicotinate-nucleotide--dimethylbenzimidazole phosphoribosyltransferase: cobT (V5E97_16065).
7. N1-(5-Phospho-alpha-D-ribosyl)-5,6-dimethylbenzimidazole => alpha-Ribazole. Reaction R04594.
8. Adenosine-GDP-cobinamide + alpha-Ribazole => Cobamide coenzyme. Cobamide coenzyme + GMP <=> Adenosine-GDP-cobinamide + alpha-Ribazole (R05223, EC 2.7.8.26). Catalysed by adenosylcobinamide-GDP ribazoletransferase: cobS (V5E97_39990).

Further reactions
- Uroporphyrinogen III => Precorrin 2. 2 S-Adenosyl-L-methionine + Uroporphyrinogen III <=> 2 S-Adenosyl-L-homocysteine + Precorrin 2 (R03194, EC 2.1.1.107). Catalysed by uroporphyrinogen III methyltransferase / synthase: cobA.
- Cobalt-sirohydrochlorin => Cobalt-factor III. Cobalt-sirohydrochlorin + S-Adenosyl-L-methionine <=> Cobalt-factor III + S-Adenosyl-L-homocysteine (R05808, EC 2.1.1.151). Catalysed by precorrin-2/cobalt-factor-2 C20-methyltransferase: cobI (V5E97_36385).
- Cobalt-precorrin 4 => Cobalt-precorrin 5A. Cobalt-precorrin 4 + S-Adenosyl-L-methionine <=> Cobalt-precorrin 5A + S-Adenosyl-L-homocysteine (R05810, EC 2.1.1.271). Catalysed by precorrin-4/cobalt-precorrin-4 C11-methyltransferase: cobM (V5E97_17700).
- Cobalt-dihydro-precorrin 6 => Cobalt-precorrin 7. Cobalt-dihydro-precorrin 6 + S-Adenosyl-L-methionine <=> Cobalt-precorrin 7 + S-Adenosyl-L-homocysteine + CO2 (R07774, EC 2.1.1.196). Catalysed by precorrin-6B C5,15-methyltransferase / cobalt-precorrin-6B C5,C15-methyltransferase: cbiE (V5E97_36405), cbiE (V5E97_38305).
- Cobalt-precorrin 7 => Cobalt-precorrin 8. Cobalt-precorrin 7 + S-Adenosyl-L-methionine <=> Cobalt-precorrin 8 + S-Adenosyl-L-homocysteine (R07775, EC 2.1.1.289). Catalysed by precorrin-6B C5,15-methyltransferase / cobalt-precorrin-6B C5,C15-methyltransferase: cbiE.
- Precorrin 2 => Precorrin 3A. S-Adenosyl-L-methionine + Precorrin 2 <=> S-Adenosyl-L-homocysteine + Precorrin 3A + H+ (R03948, EC 2.1.1.130). Catalysed by precorrin-2/cobalt-factor-2 C20-methyltransferase: cobI.
- Precorrin 4 => Precorrin 5. S-Adenosyl-L-methionine + Precorrin 4 <=> S-Adenosyl-L-homocysteine + Precorrin 5 (R05181, EC 2.1.1.133). Catalysed by precorrin-4/cobalt-precorrin-4 C11-methyltransferase: cobM.
- Precorrin 6Y => Precorrin 8X. 2 S-Adenosyl-L-methionine + Precorrin 6Y <=> 2 S-Adenosyl-L-homocysteine + Precorrin 8X + CO2 (R05149, EC 2.1.1.132). Catalysed by precorrin-6B C5,15-methyltransferase / cobalt-precorrin-6B C5,C15-methyltransferase: cbiE.
- Cob(I)yrinate a,c diamide => Adenosyl cobyrinate a,c diamide. Cob(I)yrinate a,c diamide + ATP <=> Adenosyl cobyrinate a,c diamide + Triphosphate (R05220, EC 2.5.1.17). Catalysed by cob(I)alamin adenosyltransferase: cobO.
- Uroporphyrinogen I => Coproporphyrinogen I. Uroporphyrinogen I <=> Coproporphyrinogen I + 4 CO2 (R04972, EC 4.1.1.37). Catalysed by uroporphyrinogen decarboxylase: hemE.
- Heme => Heme O. Heme + H2O + trans,trans-Farnesyl diphosphate <=> Heme O + Diphosphate (R07411, EC 2.5.1.141). Catalysed by heme o synthase: cyoE (V5E97_22220).
- Cob(I)alamin => Cobamide coenzyme. ATP + Cob(I)alamin <=> Triphosphate + Cobamide coenzyme (R01492, EC 2.5.1.17). Catalysed by cob(I)alamin adenosyltransferase: cobO.
- Cobinamide => Adenosyl cobinamide. ATP + Cobinamide <=> Triphosphate + Adenosyl cobinamide (R07268, EC 2.5.1.17). Catalysed by cob(I)alamin adenosyltransferase: cobO.

The pathway described above: Porphyrin metabolism - Singulisphaera photorubra
KEGG pathway sing00860
Class: Metabolism > Metabolism of cofactors and vitamins

Porphyrins are a group of chemical compounds with the backbone ring structure consisting of four linked pyrrole units. Metal complexes of porphyrins, as well as those of corrinoids with the one-carbon shorter ring structure, play important biological roles. They include iron-containing heme, magnesium-containing chlorophyll, nickel-containing coenzyme F430 and cobalt-containing cobamide (such as vitamin B12 coenzyme) as shown in this map.

Modules complete in this genome
- Heme biosynthesis, plants and bacteria, glutamate => heme (M00121)
